AGORA2 Massilioclostridium coli DSM 103344: Fatty acid synthesis
Organism: Massilioclostridium coli DSM 103344
34 reactions and 5 genes.
Reactions are grouped by the subsystem they have in other AGORA2 strains.

reaction | equation | compartment | EC | gene rule | PMID
3HAD120: 3-hydroxyacyl-[acyl-carrier-protein] dehydratase (n-C12:0) | (R)-3-Hydroxydodecanoyl-[acyl-carrier protein] → H2O + trans-Dodec-2-enoyl-[acyl-carrier protein] | cytoplasm | 4.2.1.59 | BQ2683_RS05520 | -
EAR120x: enoyl-[acyl-carrier-protein] reductase (NADH) (n-C12:0) | H+ + NADH + trans-Dodec-2-enoyl-[acyl-carrier protein] → Dodecanoyl-ACP (n-C12:0ACP) + NAD+ | cytoplasm | 1.3.1.9 | BQ2683_RS02845 or BQ2683_RS05500 | -
3OAS140: 3-oxoacyl-[acyl-carrier-protein] synthase (n-C14:0) | Dodecanoyl-ACP (n-C12:0ACP) + H+ + Malonyl-[acyl-carrier protein] → 3-Oxotetradecanoyl-[acyl-carrier protein] + acyl carrier protein + CO2 | cytoplasm | 2.3.1.41 | BQ2683_RS05510 | -
AACPS2: acyl-[acyl-carrier-protein] synthetase  (n-C14:1) | acyl carrier protein + ATP + tetradecenoate (n-C14:1) → AMP + Diphosphate + cis-tetradec-7-enoyl-[acyl-carrier protein] (n-C14:1) | cytoplasm | 6.2.1.20 | BQ2683_RS05540 | -
AACPS4: acyl-[acyl-carrier-protein] synthetase  (n-C16:1) | acyl carrier protein + ATP + Hexadecenoate (n-C16:1) → AMP + cis-hexadec-9-enoyl-[acyl-carrier protein] (n-C16:1) + Diphosphate | cytoplasm | - | BQ2683_RS05540 | -
AACPS7: acyl-[acyl-carrier-protein] synthetase  (n-C12:0) | acyl carrier protein + ATP + laurate → AMP + Dodecanoyl-ACP (n-C12:0ACP) + Diphosphate | cytoplasm | 6.2.1.20 | BQ2683_RS05540 | -
KAS16: 3-hydroxy-myristoyl-ACP synthesis | Dodecanoyl-ACP (n-C12:0ACP) + 2 H+ + Malonyl-[acyl-carrier protein] + NADPH → (R)-3-Hydroxytetradecanoyl-[acyl-carrier protein] + acyl carrier protein + CO2 + NADP+ | cytoplasm | 2.3.1.41 | - | -
3HAD140: 3-hydroxyacyl-[acyl-carrier-protein] dehydratase (n-C14:0) | (R)-3-Hydroxytetradecanoyl-[acyl-carrier protein] → H2O + trans-Tetradec-2-enoyl-[acyl-carrier protein] | cytoplasm | 4.2.1.59 | BQ2683_RS05520 | -
EAR140x: enoyl-[acyl-carrier-protein] reductase (NADH) (n-C14:0) | H+ + NADH + trans-Tetradec-2-enoyl-[acyl-carrier protein] → Myristoyl-ACP (n-C14:0ACP) + NAD+ | cytoplasm | 1.3.1.9 | BQ2683_RS02845 or BQ2683_RS05500 | -
3OAS160: 3-oxoacyl-[acyl-carrier-protein] synthase (n-C16:0) | H+ + Malonyl-[acyl-carrier protein] + Myristoyl-ACP (n-C14:0ACP) → 3-Oxohexadecanoyl-[acyl-carrier protein] + acyl carrier protein + CO2 | cytoplasm | 2.3.1.41 | BQ2683_RS05510 | -
AACPS8: acyl-[acyl-carrier-protein] synthetase  (n-C10:0) | acyl carrier protein + ATP + Decanoate (n-C10:0) → AMP + Decanoyl-ACP (n-C10:0ACP) + Diphosphate | cytoplasm | 6.2.1.20 | BQ2683_RS05540 | -
3OAS120: 3-oxoacyl-[acyl-carrier-protein] synthase (n-C12:0) | Decanoyl-ACP (n-C10:0ACP) + H+ + Malonyl-[acyl-carrier protein] → 3-Oxododecanoyl-[acyl-carrier protein] + acyl carrier protein + CO2 | cytoplasm | 2.3.1.41 | BQ2683_RS05510 | -
3HAD12M14: 12-methyl-3-hydroxy-tetra-decanoyl-ACP hydro-lyase | 12-methyl-3-hydroxy-tetra-decanoyl-ACP → 12-methyl-trans-tetra-dec-2-enoyl-ACP + H2O | cytoplasm | 4.2.1.59 | BQ2683_RS05520 | -
3HAD13M14: 13-methyl-3-hydroxy-tetra-decanoyl-ACP hydro-lyase | 13-methyl-3-hydroxy-tetra-decanoyl-ACP → 13-methyl-trans-tetra-dec-2-enoyl-ACP + H2O | cytoplasm | 4.2.1.59 | BQ2683_RS05520 | -
3HAD141: 3-hydroxyacyl-[acyl-carrier-protein] dehydratase (n-C14:1) | (R)-3-hydroxy-cis-myristol-7-eoyl-[acyl-carrier protein] → H2O + trans-3-cis-7-myristoleoyl-[acyl-carrier protein] | cytoplasm | 4.2.1.59 | BQ2683_RS05520 | -
3HAD180: 3-hydroxyacyl-[acyl-carrier-protein] dehydratase (n-C18:0) | (R)-3-Hydroxyoctadecanoyl-[acyl-carrier protein] → H2O + trans-octadec-2-enoyl-[acyl-carrier protein] | cytoplasm | 4.2.1.59 | BQ2683_RS05520 | -
EAR180x: enoyl-[acyl-carrier-protein] reductase (NADH) (n-C18:0) | H+ + NADH + trans-octadec-2-enoyl-[acyl-carrier protein] → NAD+ + Octadecanoyl-ACP (n-C18:0ACP) | cytoplasm | 1.3.1.9 | BQ2683_RS05500 | -
3HAD181: 3-hydroxyacyl-[acyl-carrier-protein] dehydratase (n-C18:1) | (R)-3-hydroxy-cis-vacc-11-enoyl-[acyl-carrier protein] → H2O + trans-3-cis-11-vacceoyl-[acyl-carrier protein] | cytoplasm | 4.2.1.59 | BQ2683_RS05520 | -
3HAD40: 3-hydroxyacyl-[acyl-carrier-protein] dehydratase (n-C4:0) | (3R)-3-Hydroxyacyl-[acyl-carrier protein] → But-2-enoyl-[acyl-carrier protein] + H2O | cytoplasm | 4.2.1.59 | BQ2683_RS05520 | -
EAR40x: enoyl-[acyl-carrier-protein] reductase (NADH) (n-C4:0) | But-2-enoyl-[acyl-carrier protein] + H+ + NADH → Butyryl-ACP (n-C4:0ACP) + NAD+ | cytoplasm | 1.3.1.9 | BQ2683_RS02845 or BQ2683_RS05500 | -
3OAS60: 3-oxoacyl-[acyl-carrier-protein] synthase (n-C6:0) | Butyryl-ACP (n-C4:0ACP) + H+ + Malonyl-[acyl-carrier protein] → 3-Oxohexanoyl-[acyl-carrier protein] + acyl carrier protein + CO2 | cytoplasm | 2.3.1.41 | BQ2683_RS05510 | -
3HAD60: 3-hydroxyacyl-[acyl-carrier-protein] dehydratase (n-C6:0) | (R)-3-Hydroxyhexanoyl-[acyl-carrier protein] → H2O + trans-Hex-2-enoyl-[acyl-carrier protein] | cytoplasm | 4.2.1.59 | BQ2683_RS05520 | -
EAR60x: enoyl-[acyl-carrier-protein] reductase (NADH) (n-C6:0) | H+ + NADH + trans-Hex-2-enoyl-[acyl-carrier protein] → Hexanoyl-ACP (n-C6:0ACP) + NAD+ | cytoplasm | 1.3.1.9 | BQ2683_RS02845 or BQ2683_RS05500 | -
3OAS80: 3-oxoacyl-[acyl-carrier-protein] synthase (n-C8:0) | H+ + Hexanoyl-ACP (n-C6:0ACP) + Malonyl-[acyl-carrier protein] → 3-Oxooctanoyl-[acyl-carrier protein] + acyl carrier protein + CO2 | cytoplasm | 2.3.1.41 | BQ2683_RS05510 | -
3HAD6M8: 6-methyl-3-hydroxy-octanoyl-ACP hydro-lyase | 6-methyl-3-hydroxy-octanoyl-ACP → 6-methyl-trans-oct-2-enoyl-ACP + H2O | cytoplasm | 4.2.1.59 | BQ2683_RS05520 | -
3HAD7M8: 7-methyl-3-hydroxy-octanoyl-ACP hydro-lyase | 7-methyl-3-hydroxy-octanoyl-ACP → 7-methyl-trans-oct-2-enoyl-ACP + H2O | cytoplasm | 4.2.1.59 | BQ2683_RS05520 | -
3HAD80: 3-hydroxyacyl-[acyl-carrier-protein] dehydratase (n-C8:0) | (R)-3-Hydroxyoctanoyl-[acyl-carrier protein] → H2O + trans-Oct-2-enoyl-[acyl-carrier protein] | cytoplasm | 4.2.1.59 | BQ2683_RS05520 | -
EAR80x: enoyl-[acyl-carrier-protein] reductase (NADH) (n-C8:0) | H+ + NADH + trans-Oct-2-enoyl-[acyl-carrier protein] → NAD+ + Octanoyl-ACP (n-C8:0ACP) | cytoplasm | 1.3.1.9 | BQ2683_RS02845 or BQ2683_RS05500 | -
3OAS100: 3-oxoacyl-[acyl-carrier-protein] synthase (n-C10:0) | H+ + Malonyl-[acyl-carrier protein] + Octanoyl-ACP (n-C8:0ACP) → 3-Oxodecanoyl-[acyl-carrier protein] + acyl carrier protein + CO2 | cytoplasm | 2.3.1.41 | BQ2683_RS05510 | -
3HAD9M10: 9-methyl-3-hydroxy-decanoyl-ACP hydro-lyase | 9-methyl-3-hydroxy-decanoyl-ACP → 9-methyl-trans-dec-2-enoyl-ACP + H2O | cytoplasm | 4.2.1.59 | BQ2683_RS05520 | -
EAR100x: enoyl-[acyl-carrier-protein] reductase (NADH) (n-C10:0) | H+ + NADH + trans-Dec-2-enoyl-[acyl-carrier protein] → Decanoyl-ACP (n-C10:0ACP) + NAD+ | cytoplasm | 1.3.1.9 | BQ2683_RS02845 or BQ2683_RS05500 | -
EAR160x: enoyl-[acyl-carrier-protein] reductase (NADH) (n-C16:0) | H+ + NADH + trans-Hexadec-2-enoyl-[acyl-carrier protein] → NAD+ + Palmitoyl-ACP (n-C16:0ACP) | cytoplasm | 1.3.1.9 | BQ2683_RS02845 or BQ2683_RS05500 | -
3OAS180: 3-oxoacyl-[acyl-carrier-protein] synthase (n-C18:0) | H+ + Malonyl-[acyl-carrier protein] + Palmitoyl-ACP (n-C16:0ACP) → 3-Oxooctadecanoyl-[acyl-carrier protein] + acyl carrier protein + CO2 | cytoplasm | 2.3.1.41 | BQ2683_RS05510 | -
KAS14: beta-ketoacyl-ACP synthase | Acetyl-ACP + H+ + Malonyl-[acyl-carrier protein] → acyl carrier protein + Acetoacetyl-ACP + CO2 | cytoplasm | 2.3.1.41 | BQ2683_RS05510 | -

Genes: BQ2683_RS05520, BQ2683_RS05510, BQ2683_RS05540, BQ2683_RS02845, BQ2683_RS05500